LPS core biosynthesis in Candidatus Methylospira mobilis

Class: Bacterial outer membrane biogenesis. Proteins placed by automatic annotation (unreviewed entries).

Member: lipid IVA 3-deoxy-D-manno-octulosonic acid transferase (EC 2.4.99.12). Genes: F6R98_13775 (A0A5Q0BP91)
  lipid IVA (E. coli) + CMP-3-deoxy-beta-D-manno-octulosonate = alpha-Kdo-(2->6)-lipid IVA (E. coli) + CMP + H(+) [RHEA:28066]
